Protein modification > glycosylation > N-linked glycosylation > oligosaccharyl transferase (OST) complex > component DGL1
Malus domestica, MapMan bin assignment (PLAZA 5.0)

Identifier: 18.1.1.5.5
Parent bin: Protein modification > glycosylation > N-linked glycosylation > oligosaccharyl transferase (OST) complex

Genes assigned to this bin (3):
- MD05G1070400
- MD10G1081300
- MD15G1269000
